# Predicted complex DDX43-DDX53
Organism: Homo sapiens
Complex Portal accession: CPX-11501

Components:
- DDX53 (Probable ATP-dependent RNA helicase DDX53, UniProt Q86TM3)
- DDX43 (Probable ATP-dependent RNA helicase DDX43, UniProt Q9NXZ2)

hu.MAP: huMAP3_02094.1
Evidence: machine learning method evidence used in automatic assertion (ECO:0008004)